Pathway: Ascorbate and aldarate metabolism - Bradyrhizobium betae
KEGG pathway bbet00053
Organism: Bradyrhizobium betae (Prokaryotes > Bacteria > Alphaproteobacteria > Bradyrhizobium)
Projected from a reference pathway through KEGG orthologs, so not all of it need apply to this organism.
Class: Metabolism > Carbohydrate metabolism

UDP-GlcA/GalA biosynthesis, UDP-Glc => UDP-GlcA => UDP-GalA (module M00999, complete in this genome):
1) UDP-glucose => UDP-glucuronate. UDP-glucose + H2O + 2 NAD+ <=> UDP-glucuronate + 2 NADH + 2 H+ (R00286, EC 1.1.1.22). Catalysed by UDPglucose 6-dehydrogenase: F8237_08000, F8237_12610.
2) UDP-glucuronate <=> UDP-D-galacturonate (R01385, EC 5.1.3.6). Catalysed by UDP-glucuronate 4-epimerase: F8237_08005, F8237_26765.

Further reactions:
- L-Gulonate <=> L-Gulono-1,4-lactone. L-Gulono-1,4-lactone + H2O <=> L-Gulonate (R02933, EC 3.1.1.17). Catalysed by gluconolactonase: F8237_05900, F8237_05940, F8237_23185, F8237_24535.
- L-Galactose => L-Galactono-1,4-lactone. L-Galactose + NAD+ <=> L-Galactono-1,4-lactone + NADH + H+ (R07675, EC 1.1.1.122). Catalysed by D-threo-aldose 1-dehydrogenase: F8237_12810.
- D-Glucuronolactone <=> D-Glucarate. D-Glucuronolactone + NAD+ + 2 H2O <=> D-Glucarate + NADH + H+ (R02957, EC 1.2.1.3). Catalysed by aldehyde dehydrogenase (NAD+): F8237_03385, F8237_05905, F8237_10680, F8237_17795.
- D-Glucarate <=> 5-Dehydro-4-deoxy-D-glucarate. D-Glucarate <=> 5-Dehydro-4-deoxy-D-glucarate + H2O (R02752, EC 4.2.1.40). Catalysed by glucarate dehydratase: gudD (F8237_26985).
- 5-Dehydro-4-deoxy-D-glucarate <=> 2,5-Dioxopentanoate. 5-Dehydro-4-deoxy-D-glucarate <=> 2,5-Dioxopentanoate + H2O + CO2 (R02279, EC 4.2.1.41). Catalysed by 5-dehydro-4-deoxyglucarate dehydratase: kdgD (F8237_26990).
- 2,5-Dioxopentanoate <=> 2-Oxoglutarate. 2,5-Dioxopentanoate + NADP+ + H2O <=> 2-Oxoglutarate + NADPH + H+ (R00264, EC 1.2.1.3). Catalysed by aldehyde dehydrogenase (NAD+): F8237_03385, F8237_05905, F8237_10680, F8237_17795.
- D-Glucarate <=> 2-Dehydro-3-deoxy-D-glucarate. D-Glucarate <=> 2-Dehydro-3-deoxy-D-glucarate + H2O (R08056, EC 4.2.1.40). Catalysed by glucarate dehydratase: gudD.
- 2-Dehydro-3-deoxy-L-arabinonate <=> 2,5-Dioxopentanoate. 2-Dehydro-3-deoxy-L-arabinonate <=> 2,5-Dioxopentanoate + H2O (R02278, EC 4.2.1.43). Catalysed by 2-keto-3-deoxy-L-arabinonate dehydratase: F8237_12250.
- D-Galacturonate => D-Galactaro-1,5-lactone. D-Galacturonate + NAD+ <=> D-Galactaro-1,5-lactone + NADH + H+ (R10841, EC 1.1.1.203). Catalysed by uronate dehydrogenase: F8237_05895.
- D-Galactarate <=> 5-Dehydro-4-deoxy-D-glucarate. D-Galactarate <=> 5-Dehydro-4-deoxy-D-glucarate + H2O (R05608, EC 4.2.1.42). Catalysed by galactarate dehydratase: garD (F8237_26975).

Modules complete in this genome:
- UDP-GlcA/GalA biosynthesis, UDP-Glc => UDP-GlcA => UDP-GalA (M00999)
